Organism: Streptomyces alboniger. Proteins placed by automatic annotation (unreviewed entries).

Sub-pathway: (S)-tetrahydrodipicolinate from L-aspartate
Step 1 of 4: aspartate kinase (EC 2.7.2.4). Genes: CP975_18725 (A0A5J6HQY4)
  L-aspartate + ATP = 4-phospho-L-aspartate + ADP [RHEA:23776]
Step 2 of 4: aspartate-semialdehyde dehydrogenase (EC 1.2.1.11). Genes: asd (CP975_18730, A0A5J6HGF5), asd (CP975_12025, A0A5J6HI85)
  L-aspartate 4-semialdehyde + phosphate + NADP(+) = 4-phospho-L-aspartate + NADPH + H(+) [RHEA:24284]
Step 3 of 4: 4-hydroxy-tetrahydrodipicolinate synthase (EC 4.3.3.7). Genes: dapA (CP975_26460, A0A5J6HPQ0), dapA (CP975_31410, A0A5J6HSJ4)
  L-aspartate 4-semialdehyde + pyruvate = (2S,4S)-4-hydroxy-2,3,4,5-tetrahydrodipicolinate + H2O + H(+) [RHEA:34171]
Step 4 of 4: 4-hydroxy-tetrahydrodipicolinate reductase (EC 1.17.1.8). Genes: dapB (CP975_26435, A0A5J6HQE1)
  (S)-2,3,4,5-tetrahydrodipicolinate + NADP(+) + H2O = (2S,4S)-4-hydroxy-2,3,4,5-tetrahydrodipicolinate + NADPH + H(+) [RHEA:35331]
  (S)-2,3,4,5-tetrahydrodipicolinate + NAD(+) + H2O = (2S,4S)-4-hydroxy-2,3,4,5-tetrahydrodipicolinate + NADH + H(+) [RHEA:35323]

Sub-pathway: LL-2,6-diaminopimelate from (S)-tetrahydrodipicolinate (succinylase route)
Step 1 of 3: 2,3,4,5-tetrahydropyridine-2,6-dicarboxylate N-succinyltransferase (EC 2.3.1.117). Genes: dapD (CP975_08115, A0A5J6HGC7)
  (S)-2,3,4,5-tetrahydrodipicolinate + succinyl-CoA + H2O = (S)-2-succinylamino-6-oxoheptanedioate + CoA [RHEA:17325]
Step 3 of 3: succinyl-diaminopimelate desuccinylase (EC 3.5.1.18). Genes: CP975_04355 (A0A5J6HE14)
  N-succinyl-(2S,6S)-2,6-diaminopimelate + H2O = (2S,6S)-2,6-diaminopimelate + succinate [RHEA:22608]

Sub-pathway: DL-2,6-diaminopimelate from LL-2,6-diaminopimelate
Step 1 of 1: diaminopimelate epimerase (EC 5.1.1.7). Genes: dapF (CP975_26700, A0A5J6HN55), dapF (CP975_27465, A0A5J6HZZ8)
  (2S,6S)-2,6-diaminopimelate = meso-2,6-diaminopimelate [RHEA:15393]

Sub-pathway: L-lysine from DL-2,6-diaminopimelate
Step 1 of 1: diaminopimelate decarboxylase (EC 4.1.1.20). Genes: lysA (CP975_01900, A0A5J6HDC9), lysA (CP975_24435, A0A5J6HPN9)
  meso-2,6-diaminopimelate + H(+) = L-lysine + CO2 [RHEA:15101]

Pathway: L-lysine biosynthesis via DAP pathway (amino-acid biosynthesis) in Streptomyces alboniger.
